Organism: Saccharothrix australiensis. Proteins placed by automatic annotation (unreviewed entries).

Member: glucosamine-1-phosphate N-acetyltransferase (EC 2.3.1.157); UDP-N-acetylglucosamine diphosphorylase (EC 2.7.7.23). Genes: glmU (C8E97_1020, A0A495VTF7)
  alpha-D-glucosamine 1-phosphate + acetyl-CoA = N-acetyl-alpha-D-glucosamine 1-phosphate + CoA + H(+) [RHEA:13725]
  N-acetyl-alpha-D-glucosamine 1-phosphate + UTP + H(+) = UDP-N-acetyl-alpha-D-glucosamine + diphosphate [RHEA:13509]

Pathway: LPS lipid A biosynthesis (bacterial outer membrane biogenesis) in Saccharothrix australiensis.
